Pathway: beta-Lactam resistance - Vreelandella aquamarina Althf1
KEGG pathway haxi01501
Organism: Vreelandella aquamarina Althf1 (Prokaryotes > Bacteria > other Gammaproteobacteria > Vreelandella)
Genes are placed on KEGG's reference pathway by orthology. The organism may not use every step.
Class: Human Diseases > Drug resistance: antimicrobial

## Interactions and regulation (reference wiring, genes placed by orthology)
Key: -> activation, -| inhibition, => induced expression, =| repressed expression, --- binding, -+- dissociation, ..> indirect effect, -/- lost interaction, ... state change.
nalD =| HAALTHF_46110n [acrA]
HAALTHF_49140n [penP]/HAALTHF_16940n [penP] -| beta-Lactam antibiotics
beta-Lactam antibiotics -| HAALTHF_54210n [mrcA]; HAALTHF_41440n [mrdA]; ftsI; the complex of HAALTHF_46110n [acrA] + HAALTHF_48290n [tolC]
beta-Lactam antibiotics -> HAALTHF_40690n [ampG] (indirect effect)
HAALTHF_40690n [ampG] -> HAALTHF_35200n [nagZ] (indirect effect)

## Genes
HAALTHF_40690n: MFS transporter [K08218]
HAALTHF_35200n: hypothetical protein [K01207; EC 3.2.1.52]
HAALTHF_49140n: hypothetical protein [K17836; EC 3.5.2.6]
HAALTHF_16940n: hypothetical protein [K17836; EC 3.5.2.6]
nalD (HAALTHF_48200n): TetR family transcriptional regulator [K18135]
HAALTHF_46110n: MexH family multidrug efflux RND transporter periplasmic adaptor subunit [K03585]
HAALTHF_48290n: hypothetical protein [K12340]
HAALTHF_54210n: hypothetical protein [K05366; EC 2.4.99.28, 3.4.16.4]
HAALTHF_41440n: hypothetical protein [K05515; EC 3.4.16.4]
ftsI (HAALTHF_32370n): penicillin-binding protein 3 [K03587; EC 3.4.16.4]
